DTDP-L-rhamnose biosynthesis in Gordonia namibiensis NBRC 108229

Class: Carbohydrate biosynthesis. Proteins placed by automatic annotation (unreviewed entries).

Other members. Genes: rmlD (GONAM_10_00790, K6VTN9)
